One subsystem of Haecon_GEMv07 (haecon-GEM), a genome-scale metabolic model of Haemonchus contortus: 105 reactions and 67 genes.

- ADP + H2O → AMP + H+ + Pi in the cytosol. ADP phosphohydrolase, encoded by V3C99_002598 or V3C99_004584 or V3C99_014108. PMID 11278936.
- ATP → cAMP + PPi in the cytosol. ATP diphosphate-lyase (cyclizing, encoded by V3C99_000895 or V3C99_002110 or V3C99_002756 or V3C99_006084 or V3C99_006213 or V3C99_016525 or V3C99_019157. PMID 10966920, 15659711.
- cAMP + H2O → AMP + H+ in the cytosol. adenosine 3',5'-phosphate 5'-nucleotidohydrolase, encoded by V3C99_002404 or V3C99_003274 or V3C99_004043 or V3C99_006014 or V3C99_012290 or V3C99_013385. PMID 10441464, 11368177, 14604994, 17324123, 3007144.
- 2 ADP ⇌ AMP + ATP in the cytosol. ATP:AMP phosphotransferase, encoded by V3C99_002203 or V3C99_006326 or V3C99_012451 or V3C99_013668 or V3C99_013669 or V3C99_013678 or V3C99_018843. PMID 16798851, 1969292, 211388, 6182143, 6244157.
- 2 ADP ⇌ AMP + ATP in the mitochondria. ATP:AMP phosphotransferase, encoded by V3C99_002203 or V3C99_006326 or V3C99_012451 or V3C99_013668 or V3C99_013669 or V3C99_013678 or V3C99_018843. PMID 16798851, 1969292, 211388, 6182143, 6244157.
- AMP + H2O → adenosine + Pi in the cytosol. adenosine 5'-monophosphate phosphohydrolase, encoded by V3C99_002548 or V3C99_005535 or V3C99_017395. PMID 1550832.
- adenosine + ATP → ADP + AMP + H+ in the cytosol. ATP:adenosine 5'-phosphotransferase, encoded by V3C99_010370. PMID 132087, 3030413, 6315069.
- adenosine + H2O → inosine + NH3 in the cytosol. Adenosine aminohydrolase, encoded by V3C99_009733. PMID 15016824.
- inosine + Pi ⇌ hypoxanthine + ribose-1-phosphate in the cytosol. inosine:phosphate alpha-D-ribosyltransferase, encoded by V3C99_008499. PMID 2301, 37803.
- hypoxanthine + PRPP → IMP + PPi in the cytosol. IMP:diphosphate phospho-D-ribosyltransferase, encoded by V3C99_006030. PMID 16861950.
- FAICAR ⇌ H2O + IMP in the cytosol. IMP 1,2-hydrolase (decyclizing), encoded by V3C99_008957. PMID 8567683, 9332377.
- H2O + IMP + NAD+ → H+ + NADH + xanthosine-5-phosphate in the cytosol. IMP:NAD+ oxidoreductase, encoded by V3C99_009482. PMID 4371273.
- ATP + glutamine + H2O + xanthosine-5-phosphate → AMP + glutamate + GMP + 2 H+ + PPi in the cytosol. Xanthosine-5'-phosphate:L-glutamine amido-ligase (AMP-forming), encoded by V3C99_013359. PMID 3436958, 6260205, 8089153.
- ADP + GDP ⇌ ATP + GMP in the cytosol. ATP:GMP phosphotransferase, encoded by V3C99_006308. PMID 8663313.
- GMP + H+ + NADPH → IMP + NADP+ + NH3 in the cytosol. inosine-5'-phosphate:NADP+ oxidoreductase (aminating), encoded by V3C99_015782. PMID 12009299, 12669231.
- aspartate + GTP + IMP → adenylosuccinate + GDP + 2 H+ + Pi in the cytosol. IMP:L-aspartate ligase (GDP-forming), encoded by V3C99_016005. PMID 1592113.
- AMP + fumarate ⇌ adenylosuccinate in the cytosol. N6-(1,2-dicarboxyethyl)AMP AMP-lyase (fumarate-forming), encoded by V3C99_005682. PMID 1872474.
- H2O + IMP → inosine + Pi in the cytosol. inosine 5'-monophosphate phosphohydrolase, encoded by V3C99_002548 or V3C99_005535 or V3C99_017395. PMID 11690631, 7999131.
- ATP + inosine → ADP + H+ + IMP in the cytosol. Insosine Kinase, no gene assigned.
- GMP + H2O → guanosine + Pi in the cytosol. guanosine 5'-monophosphate phosphohydrolase, encoded by V3C99_002548 or V3C99_005535 or V3C99_017395. PMID 10899995.
- guanosine + Pi ⇌ guanine + ribose-1-phosphate in the cytosol. guanosine:phosphate alpha-D-ribosyltransferase, encoded by V3C99_008499. PMID 2301, 37803.
- guanine + PRPP → GMP + PPi in the cytosol. GMP:diphosphate 5-phospho-alpha-D-ribosyltransferase, encoded by V3C99_006030. PMID 15178494, 17081813, 7402756.
- guanine + H2O → NH3 + xanthine in the cytosol. Guanine aminohydrolase, encoded by V3C99_008033. PMID 10348987, 14342518, 16742482, 4821397, 4822729, 950009.
- H2O + NAD+ + xanthine → H+ + NADH + urate in the cytosol. xanthine:NAD+ oxidoreductase, encoded by V3C99_007776. PMID 11246119, 12632927.
- H2O2 + urate ⇌ alloxan + 2 H+ + urea in the cytosol. MAR06602, encoded by V3C99_007942 or V3C99_015853. PMID 10600166.
- H2O + urate radical ⇌ hydroxide + urate in the cytosol. MAR06605, no gene assigned. PMID 8325534.
- ascorbate + urate radical ⇌ monodehydroascorbate + urate in the cytosol. MAR06606, no gene assigned. PMID 8325534.
- H2O + urate radical ⇌ hydroxyl radical + urate in the cytosol. MAR06607, no gene assigned.
- H2O + O2 + urate ⇌ 5-hydroxyisourate + H2O2 in the cytosol. urate:oxygen oxidoreductase, no gene assigned.
- 5-hydroxyisourate + H2O → allantoin + CO2 in the cytosol. MAR06610, no gene assigned. PMID 8248161, 11342423.
- allantoin + H2O ⇌ allantoate + H+ in the cytosol. (S)-allantoin amidohydrolase, no gene assigned. PMID 11342423, 8248161.
- urate → H+ + urate radical in the cytosol. MAR03167, no gene assigned. PMID 8325534.
- H2O + O2 + xanthine → H2O2 + urate in the cytosol. Xanthine:oxygen oxidoreductase, encoded by V3C99_007776. PMID 16087479, 1643670, 16756494, 18600557, 8343533.
- Pi + xanthosine ⇌ ribose-1-phosphate + xanthine in the cytosol. xanthosine:orthophosphate ribosyltransferase, encoded by V3C99_008499. PMID 2301, 37803.
- PRPP + xanthine → PPi + xanthosine-5-phosphate in the cytosol. XMP:pyrophosphate phosphoribosyltransferase, encoded by V3C99_006030.
- ATP + NH3 + xanthosine-5-phosphate → AMP + GMP + H+ + PPi in the cytosol. Xanthosine-5'-phosphate:ammonia ligase (AMP-forming), encoded by V3C99_013359. PMID 6260205, 6698284, 7559506, 7706277, 8089153.
- H2O + xanthosine-5-phosphate → Pi + xanthosine in the cytosol. xanthosine 5'-phosphate phosphohydrolase, encoded by V3C99_002548 or V3C99_005535 or V3C99_017395. PMID 11690631, 17405878, 6284244, 7999131.
- 2-deoxy-D-ribose-1-phosphate + guanine ⇌ deoxyguanosine + Pi in the cytosol. Deoxyguanosine:orthophosphate ribosyltransferase, encoded by V3C99_008499. PMID 2301, 37803.
- H2O + hypoxanthine + NAD+ → H+ + NADH + xanthine in the cytosol. hypoxanthine:NAD+ oxidoreductase, encoded by V3C99_007776. PMID 2713424, 8248161.
- H2O + hypoxanthine + O2 → H2O2 + xanthine in the cytosol. Hypoxanthine:oxygen oxidoreductase, encoded by V3C99_007776. PMID 11993848, 1643670, 3010873, 8343533.
- 2-deoxy-D-ribose-1-phosphate + hypoxanthine ⇌ deoxyinosine + Pi in the cytosol. Deoxyinosine:orthophosphate ribosyltransferase, encoded by V3C99_008499. PMID 2301, 37803.
- adenosine + GTP → AMP + GDP + H+ in the cytosol. Adenosine Kinase, no gene assigned. PMID 16816105, 17403938.
- adenosine + dGTP → AMP + dGDP + H+ in the cytosol. Adenosine Kinase, no gene assigned. PMID 16816105, 17403938.
- dGDP + H+ + PEP → dGTP + pyruvate in the cytosol. dGTP:pyruvate 2-O-phosphotransferase, encoded by V3C99_004974. PMID 1009117, 7154942.
- ADP + dGTP ⇌ ATP + dGDP in the cytosol. ATP:dGDP phosphotransferase, encoded by V3C99_006384. PMID 11768308, 2546816, 2832402.
- ADP + dGDP ⇌ ATP + dGMP in the cytosol. ATP:dGMP phosphotransferase, encoded by V3C99_006308. PMID 164875, 211390, 3024975, 4307347, 5552394.
- dGMP + H2O → deoxyguanosine + Pi in the cytosol. 2'-deoxyguanosine 5'-monophosphate phosphohydrolase, encoded by V3C99_002548 or V3C99_005535 or V3C99_017395. PMID 11690631, 17405878, 6284244, 7999131.
- AMP + H2O → adenosine + Pi in the extracellular. adenosine 5'-monophosphate phosphohydrolase, encoded by V3C99_002548 or V3C99_005535 or V3C99_017395. PMID 1550832.
- adenosine + H2O → inosine + NH3 in the extracellular. Adenosine aminohydrolase, encoded by V3C99_009733. PMID 15016824.
- AMP + H2O → adenosine + Pi in the mitochondria. adenosine 5'-monophosphate phosphohydrolase, encoded by V3C99_002548 or V3C99_005535 or V3C99_017395. PMID 1550832.
- GTP → cGMP + PPi in the cytosol. GTP diphosphate-lyase (cyclizing, encoded by V3C99_000895 or V3C99_002110 or V3C99_002756 or V3C99_006084 or V3C99_006213 or V3C99_016525 or V3C99_019157. PMID 11952099.
- cGMP + H2O → GMP + H+ in the cytosol. Guanosine 3',5'-cyclic phosphate 5'-nucleotidohydrolase, encoded by V3C99_002404 or V3C99_003274 or V3C99_004043 or V3C99_006014 or V3C99_012290 or V3C99_013385. PMID 14604994.
- AMP + H2O → IMP + NH3 in the cytosol. AMP aminohydrolase, encoded by V3C99_014882. PMID 12482028, 7034783.
- adenine + PRPP → AMP + PPi in the cytosol. AMP:diphosphate phospho-D-ribosyltransferase, encoded by V3C99_005082. PMID 6778226, 692402.
- adenine + PRPP → AMP + PPi in the extracellular. AMP:diphosphate phospho-D-ribosyltransferase, encoded by V3C99_005082. PMID 6778226, 692402.
- GDP + H2O → GMP + H+ + Pi in the extracellular. GDP phosphohydrolase, encoded by V3C99_002598 or V3C99_004584 or V3C99_014108. PMID 8529670.
- GMP + H2O → guanosine + Pi in the extracellular. guanosine 5'-monophosphate phosphohydrolase, encoded by V3C99_002548 or V3C99_005535 or V3C99_017395. PMID 10899995.
- ADP + GDP ⇌ ATP + GMP in the mitochondria. ATP:GMP phosphotransferase, encoded by V3C99_006308. PMID 8663313.
- ADP + GMP + H+ → ATP + guanosine in the mitochondria. ATP:guanosine 5'-phosphotransferase, no gene assigned.
- GTP + H2O → GMP + H+ + PPi in the cytosol. GTP diphosphohydrolase (diphosphate-forming), encoded by V3C99_002302. PMID 11278832, 4310599.
- GDP + H+ + PEP → GTP + pyruvate in the cytosol. GTP:pyruvate 2-O-phosphotransferase, encoded by V3C99_004974. PMID 1009117, 7154942.
- glutamine + H2O + PRPP → 5-phosphoribosylamine + glutamate + PPi in the cytosol. 5-phosphoribosylamine:diphosphate phospho-alpha-D-ribosyltransferase (glutamate-amidating), encoded by V3C99_001939. PMID 447621, 8380692.
- 5-phosphoribosylamine + ATP + glycine → ADP + GAR + H+ + Pi in the cytosol. 5-Phospho-D-ribosylamine:glycine ligase (ADP-forming), encoded by V3C99_008702. PMID 8299947.
- glucose + ITP → glucose-6-phosphate + H+ + IDP in the cytosol. ITP:D-glucose 6-phosphotransferase, encoded by V3C99_005245. PMID 16906315, 7061426, 7150652, 8717435.
- ADP + ITP ⇌ ATP + IDP in the cytosol. ATP:IDP phosphotransferase, encoded by V3C99_006384. PMID 11768308.
- fructose + ITP → fructose-6-phosphate + H+ + IDP in the cytosol. ITP:D-fructose 6-phosphotransferase, encoded by V3C99_005245. PMID 16906315, 7061426, 7150652, 8717435.
- ITP + mannose → H+ + IDP + mannose-6-phosphate in the cytosol. ITP:D-mannose 6-phosphotransferase, encoded by V3C99_005245. PMID 16906315, 7061426, 7150652, 8717435.
- glucosamine + ITP → glucosamine-6-phosphate + H+ + IDP in the cytosol. ITP:D-glucosamine 6-phosphotransferase, encoded by V3C99_005245. PMID 16906315, 7061426, 7150652, 8717435.
- ATP + thioredoxin → dATP + H2O + oxidized thioredoxin in the cytosol. 2'-deoxyadenosine 5'-triphosphate:oxydized-thioredoxin 2'-oxidoreductase, encoded by (V3C99_000041 and V3C99_001910 and V3C99_014447) or (V3C99_000041 and V3C99_001910). PMID 6121703, 8074691.
- dATP + glucose → dADP + glucose-6-phosphate + H+ in the cytosol. dATP:D-glucose 6-phosphotransferase, encoded by V3C99_005245. PMID 16906315, 7061426, 7150652, 8717435.
- dADP + H+ + PEP → dATP + pyruvate in the cytosol. dATP:pyruvate 2-O-phosphotransferase, encoded by V3C99_004974. PMID 1009117, 7154942.
- dATP + fructose → dADP + fructose-6-phosphate + H+ in the cytosol. dATP:D-fructose 6-phosphotransferase, encoded by V3C99_005245. PMID 16906315, 7061426, 7150652, 8717435.
- ADP + dADP ⇌ ATP + dAMP in the cytosol. ATP:dAMP phosphotransferase, encoded by V3C99_006326 or V3C99_007326 or V3C99_007870 or V3C99_011767 or V3C99_012451 or V3C99_013637 or V3C99_013668 or V3C99_013669 or V3C99_013678 or V3C99_018843. PMID 11768308.
- dAMP + H2O → deoxyadenosine + Pi in the cytosol. 2'-deoxyadenosine 5'-monophosphate phosphohydrolase, encoded by V3C99_002548 or V3C99_005535 or V3C99_017395. PMID 11690631, 17405878, 6284244, 7999131.
- deoxyadenosine + H2O → deoxyinosine + NH3 in the cytosol. deoxyadenosine aminohydrolase, encoded by V3C99_009733. PMID 12381379, 4625871, 9388.
- 2-deoxy-D-ribose-1-phosphate + adenine ⇌ deoxyadenosine + Pi in the cytosol. Deoxyadenosine:orthophosphate ribosyltransferase, encoded by V3C99_008499. PMID 2301, 37803.
- ADP + dATP ⇌ ATP + dADP in the cytosol. ATP:dADP phosphotransferase, encoded by V3C99_006384. PMID 11768308.
- dATP + mannose → dADP + H+ + mannose-6-phosphate in the cytosol. dATP:D-mannose 6-phosphotransferase, encoded by V3C99_005245. PMID 16906315, 7061426, 7150652, 8717435.
- dATP + glucosamine → dADP + glucosamine-6-phosphate + H+ in the cytosol. dATP:D-glucosamine 6-phosphotransferase, encoded by V3C99_005245. PMID 16906315, 7061426, 7150652, 8717435.
- ADP + thioredoxin → dADP + H2O + oxidized thioredoxin in the cytosol. 2'-deoxyadenosine 5'-diphosphate:oxidized-thioredoxin 2'-oxidoreductase, encoded by (V3C99_000041 and V3C99_001910 and V3C99_014447) or (V3C99_000041 and V3C99_001910). PMID 6121703, 8074691.
- GTP + thioredoxin → dGTP + H2O + oxidized thioredoxin in the cytosol. 2'-deoxyguanosine 5'-triphosphate:oxydized-thioredoxin 2'-oxidoreductase, encoded by (V3C99_000041 and V3C99_001910 and V3C99_014447) or (V3C99_000041 and V3C99_001910). PMID 6121703, 8074691.
- GDP + thioredoxin → dGDP + H2O + oxidized thioredoxin in the cytosol. 2'-deoxyguanosine 5'-diphosphate:oxidized-thioredoxin 2'-oxidoreductase, encoded by (V3C99_000041 and V3C99_001910 and V3C99_014447) or (V3C99_000041 and V3C99_001910). PMID 6121703, 8074691.
- CTP + thioredoxin → dCTP + H2O + oxidized thioredoxin in the cytosol. 2'-deoxyuridine 5'-triphosphate:oxydized-thioredoxin 2'-oxidoreductase, encoded by (V3C99_000041 and V3C99_001910 and V3C99_014447) or (V3C99_000041 and V3C99_001910). PMID 6121703, 8074691.
- thioredoxin + UTP → dUTP + H2O + oxidized thioredoxin in the cytosol. 2'-deoxyuridine 5'-triphosphate:oxydized-thioredoxin 2'-oxidoreductase, encoded by (V3C99_000041 and V3C99_001910 and V3C99_014447) or (V3C99_000041 and V3C99_001910). PMID 6121703, 8074691.
- CDP + thioredoxin → dCDP + H2O + oxidized thioredoxin in the cytosol. 2'-deoxycytidine diphosphate:oxidized-thioredoxin 2'-oxidoreductase, encoded by (V3C99_000041 and V3C99_001910 and V3C99_014447) or (V3C99_000041 and V3C99_001910). PMID 6121703, 8074691.
- thioredoxin + UDP → dUDP + H2O + oxidized thioredoxin in the cytosol. 2'-deoxyuridine 5'-diphosphate:oxidized-thioredoxin 2'-oxidoreductase, encoded by (V3C99_000041 and V3C99_001910 and V3C99_014447) or (V3C99_000041 and V3C99_001910). PMID 6121703, 8074691.
- 5-phosphoribosyl-4-carboxy-5-aminoimidazole + H+ ⇌ AIR + CO2 in the cytosol. 1-(5-phospho-D-ribosyl)-5-amino-4-imidazolecarboxylate carboxy-lyase, encoded by V3C99_011381. PMID 4772278.
- ATP + glutamine + H2O + N-formyl-GAR → 5-phosphoribosylformylglycinamidine + ADP + glutamate + H+ + Pi in the cytosol. 5'-Phosphoribosylformylglycinamide:L-glutamine amido-ligase (ADP-forming), encoded by V3C99_000006. PMID 6722784.
- 5-phosphoribosylformylglycinamidine + ATP → ADP + AIR + 2 H+ + Pi in the cytosol. 2-(Formamido)-N1-(5-phosphoribosyl)acetamidine cyclo-ligase (ADP-forming), encoded by V3C99_008702. PMID 4084560.
- 5-phosphoribosyl-4-carboxy-5-aminoimidazole + aspartate + ATP → ADP + H+ + Pi + SAICAR in the cytosol. 1-(5-Phosphoribosyl)-5-amino-4-carboxyimidazole:L-aspartate ligase (ADP-forming), encoded by V3C99_011381. PMID 17224163.
- AICAR + fumarate ⇌ SAICAR in the cytosol. 1-(5'-Phosphoribosyl)-5-amino-4-(N-succinocarboxamide)-imidazole AMP-lyase, encoded by V3C99_005682. PMID 1872474.
- 10-formyl-THF + AICAR ⇌ FAICAR + THF in the cytosol. 10-Formyltetrahydrofolate:5'-phosphoribosyl-5-amino-4-imidazolecarboxamide formyltransferase, encoded by V3C99_008957. PMID 11381136.
- GTP + uridine → GDP + H+ + UMP in the cytosol. GTP:uridine 5'-phosphotransferase, encoded by V3C99_009409 or V3C99_015901 or V3C99_015902.
- H2O2 + urate ⇌ alloxan + 2 H+ + urea in the extracellular. MAR06603, encoded by V3C99_007942 or V3C99_015853. PMID 10600166.
- ADP-ribose + H2O → AMP + 2 H+ + ribose-5-phosphate in the cytosol. ADP-ribose ribophosphohydrolase, encoded by V3C99_011356 or V3C99_017371.
- FAD + H2O + hypoxanthine → FADH2 + xanthine in the peroxisome. Hypoxanthine:oxygen oxidoreductase, encoded by V3C99_007776.
- H2O + NAD+ + xanthine → H+ + NADH + urate in the peroxisome. xanthine:NAD+ oxidoreductase, encoded by V3C99_007776. PMID 11246119, 12632927.
- FAD + H2O + xanthine → FADH2 + urate in the peroxisome. Xanthine:oxygen oxidoreductase, encoded by V3C99_007776. PMID 16087479, 1643670, 16756494, 18600557, 8343533.
- adenine + H2O → hypoxanthine + NH3 in the cytosol. Adenine aminohydrolase, no gene assigned.
- ADP + GTP ⇌ ATP + GDP in the cytosol. ATP:GDP phosphotransferase, encoded by V3C99_006384. PMID 11768308.
- ADP + GTP ⇌ ATP + GDP in the mitochondria. ATP:GDP phosphotransferase, encoded by V3C99_006384. PMID 11768308.
- ADP + dATP → ATP + dADP in the mitochondria. ATP:dADP phosphotransferase, encoded by V3C99_006384. PMID 11768308.
- ADP + dGTP → ATP + dGDP in the mitochondria. ATP:dGDP phosphotransferase, encoded by V3C99_006384. PMID 11768308, 2546816, 2832402.
- H2O + 3-Adenosine Monophosphate → adenosine + Pi in the lysosome. 3'-Nucleotidase (AMP), Lysosomal, encoded by V3C99_002548 or V3C99_005848 or V3C99_006985 or V3C99_008269 or V3C99_011679.
- H2O2 + urate ⇌ 2 H+ + urea + alloxan in the nucleus. Peroxidase, encoded by V3C99_015853. PMID 10600166.

Subsystem: Purine metabolism